Pathway: Purine metabolism - Corynebacterium heidelbergense
KEGG pathway chei00230
Organism: Corynebacterium heidelbergense (Prokaryotes > Bacteria > Actinomycetota > Corynebacterium)
Projected from a reference pathway through KEGG orthologs, so not all of it need apply to this organism.
Class: Metabolism > Nucleotide metabolism

## De novo purine biosynthesis, PRPP + glutamine => IMP (module M00048, complete in this genome)
(1) 5-Phospho-alpha-D-ribose 1-diphosphate + L-Glutamine => 5-Phosphoribosylamine. 5-Phosphoribosylamine + Diphosphate + L-Glutamate <=> L-Glutamine + 5-Phospho-alpha-D-ribose 1-diphosphate + H2O (R01072, EC 2.4.2.14). Catalysed by amidophosphoribosyltransferase: purF (CHEID_01865).
(2) 5-Phosphoribosylamine => 5'-Phosphoribosylglycinamide. ATP + 5-Phosphoribosylamine + Glycine <=> ADP + Orthophosphate + 5'-Phosphoribosylglycinamide (R04144, EC 6.3.4.13). Catalysed by phosphoribosylamine---glycine ligase: purD (CHEID_01805).
(3) 5'-Phosphoribosylglycinamide => 5'-Phosphoribosyl-N-formylglycinamide. 10-Formyltetrahydrofolate + 5'-Phosphoribosylglycinamide <=> Tetrahydrofolate + 5'-Phosphoribosyl-N-formylglycinamide (R04325, EC 2.1.2.2). Catalysed by phosphoribosylglycinamide formyltransferase 1: purN (CHEID_08080). Alternatively: Formate + ATP + 5'-Phosphoribosylglycinamide <=> ADP + Orthophosphate + 5'-Phosphoribosyl-N-formylglycinamide (R06974, EC 6.3.1.21). Catalysed by phosphoribosylglycinamide formyltransferase 2: purT (CHEID_01255).
(4) 5'-Phosphoribosyl-N-formylglycinamide => 2-(Formamido)-N1-(5'-phosphoribosyl)acetamidine. ATP + 5'-Phosphoribosyl-N-formylglycinamide + L-Glutamine + H2O <=> ADP + Orthophosphate + 2-(Formamido)-N1-(5'-phosphoribosyl)acetamidine + L-Glutamate (R04463, EC 6.3.5.3). Catalysed by phosphoribosylformylglycinamidine synthase subunit PurS: CHEID_01835; phosphoribosylformylglycinamidine synthase subunit PurQ / glutaminase: purQ (CHEID_01840); phosphoribosylformylglycinamidine synthase subunit PurL: purL (CHEID_01845).
(5) 2-(Formamido)-N1-(5'-phosphoribosyl)acetamidine => Aminoimidazole ribotide. ATP + 2-(Formamido)-N1-(5'-phosphoribosyl)acetamidine <=> ADP + Orthophosphate + Aminoimidazole ribotide (R04208, EC 6.3.3.1). Catalysed by phosphoribosylformylglycinamidine cyclo-ligase: purM (CHEID_01870).
(6) Aminoimidazole ribotide => 5-Carboxyamino-1-(5-phospho-D-ribosyl)imidazole. ATP + Aminoimidazole ribotide + HCO3- <=> ADP + Orthophosphate + 5-Carboxyamino-1-(5-phospho-D-ribosyl)imidazole (R07404, EC 6.3.4.18). Catalysed by 5-(carboxyamino)imidazole ribonucleotide synthase: purK (CHEID_08460).
(7) 5-Carboxyamino-1-(5-phospho-D-ribosyl)imidazole <=> 1-(5-Phospho-D-ribosyl)-5-amino-4-imidazolecarboxylate (R07405, EC 5.4.99.18). Catalysed by 5-(carboxyamino)imidazole ribonucleotide mutase: purE (CHEID_08445).
(8) 1-(5-Phospho-D-ribosyl)-5-amino-4-imidazolecarboxylate <=> 1-(5'-Phosphoribosyl)-5-amino-4-(N-succinocarboxamide)-imidazole. ATP + 1-(5-Phospho-D-ribosyl)-5-amino-4-imidazolecarboxylate + L-Aspartate <=> ADP + Orthophosphate + 1-(5'-Phosphoribosyl)-5-amino-4-(N-succinocarboxamide)-imidazole (R04591, EC 6.3.2.6). Catalysed by phosphoribosylaminoimidazole-succinocarboxamide synthase: purC (CHEID_01815).
(9) 1-(5'-Phosphoribosyl)-5-amino-4-(N-succinocarboxamide)-imidazole <=> 1-(5'-Phosphoribosyl)-5-amino-4-imidazolecarboxamide. 1-(5'-Phosphoribosyl)-5-amino-4-(N-succinocarboxamide)-imidazole <=> Fumarate + 1-(5'-Phosphoribosyl)-5-amino-4-imidazolecarboxamide (R04559, EC 4.3.2.2). Catalysed by adenylosuccinate lyase: purB (CHEID_01810).
(10) 1-(5'-Phosphoribosyl)-5-amino-4-imidazolecarboxamide => 1-(5'-Phosphoribosyl)-5-formamido-4-imidazolecarboxamide. 10-Formyltetrahydrofolate + 1-(5'-Phosphoribosyl)-5-amino-4-imidazolecarboxamide <=> Tetrahydrofolate + 1-(5'-Phosphoribosyl)-5-formamido-4-imidazolecarboxamide (R04560, EC 2.1.2.3). Catalysed by phosphoribosylaminoimidazolecarboxamide formyltransferase / IMP cyclohydrolase: purH (CHEID_08075).
(11) 1-(5'-Phosphoribosyl)-5-formamido-4-imidazolecarboxamide <=> IMP. IMP + H2O <=> 1-(5'-Phosphoribosyl)-5-formamido-4-imidazolecarboxamide (R01127, EC 3.5.4.10). Catalysed by phosphoribosylaminoimidazolecarboxamide formyltransferase / IMP cyclohydrolase: purH.

## Guanine ribonucleotide biosynthesis, IMP => GDP,GTP (module M00050, complete in this genome)
(1) IMP => Xanthosine 5'-phosphate. IMP + NAD+ + H2O <=> Xanthosine 5'-phosphate + NADH + H+ (R01130, EC 1.1.1.205). Catalysed by IMP dehydrogenase: CHEID_08710, guaB (CHEID_08715).
(2) Xanthosine 5'-phosphate => GMP. ATP + Xanthosine 5'-phosphate + Ammonia <=> AMP + Diphosphate + GMP (R01230, EC 6.3.5.2). Catalysed by GMP synthase (glutamine-hydrolysing): guaA1 (CHEID_00805), CHEID_05055, guaA2 (CHEID_08705). Alternatively: ATP + Xanthosine 5'-phosphate + L-Glutamine + H2O <=> AMP + Diphosphate + GMP + L-Glutamate (R01231, EC 6.3.5.2). Catalysed by GMP synthase (glutamine-hydrolysing): guaA1, CHEID_05055, guaA2.
(3) GMP <=> GDP. ATP + GMP <=> ADP + GDP (R00332, EC 2.7.4.8). Catalysed by guanylate kinase: gmk (CHEID_05280).
(4) GDP <=> GTP. ATP + GDP <=> ADP + GTP (R00330, EC 2.7.4.6). Catalysed by nucleoside-diphosphate kinase: ndk (CHEID_03285).

## Adenine ribonucleotide biosynthesis, IMP => ADP,ATP (module M00049, complete in this genome)
(1) IMP => N6-(1,2-Dicarboxyethyl)-AMP. GTP + IMP + L-Aspartate <=> GDP + Orthophosphate + N6-(1,2-Dicarboxyethyl)-AMP (R01135, EC 6.3.4.4). Catalysed by adenylosuccinate synthase: purA (CHEID_01170).
(2) N6-(1,2-Dicarboxyethyl)-AMP => AMP. N6-(1,2-Dicarboxyethyl)-AMP <=> Fumarate + AMP (R01083, EC 4.3.2.2). Catalysed by adenylosuccinate lyase: purB.
(3) AMP <=> ADP. ATP + AMP <=> 2 ADP (R00127, EC 2.7.4.3). Catalysed by adenylate kinase: adk (CHEID_08895).
(4) ADP <=> ATP. ATP + NDP <=> ADP + Nucleoside triphosphate (R00331, EC 2.7.4.6). Catalysed by nucleoside-diphosphate kinase: ndk.

## Deoxyribonucleotide biosynthesis, ADP/GDP/CDP/UDP => dATP/dGTP/dCTP/dUTP (module M00053, complete in this genome)
(1) ADP => dADP. dADP + Thioredoxin disulfide + H2O <=> Thioredoxin + ADP (R02017, EC 1.17.4.1). Catalysed by ribonucleoside-diphosphate reductase alpha chain: nrdE1 (CHEID_02375), nrdE2 (CHEID_02815); ribonucleoside-diphosphate reductase beta chain: nrdF2 (CHEID_02820).
(2) dADP <=> dATP. ATP + dADP <=> ADP + dATP (R01137, EC 2.7.4.6). Catalysed by nucleoside-diphosphate kinase: ndk.
(3) New starting compound: GDP => dGDP. dGDP + Thioredoxin disulfide + H2O <=> GDP + Thioredoxin (R02019, EC 1.17.4.1). Catalysed by ribonucleoside-diphosphate reductase alpha chain: nrdE1, nrdE2; ribonucleoside-diphosphate reductase beta chain: nrdF2.
(4) dGDP <=> dGTP. ATP + dGDP <=> ADP + dGTP (R01857, EC 2.7.4.6). Catalysed by nucleoside-diphosphate kinase: ndk.
(5) New starting compound: CDP => dCDP. dCDP + Thioredoxin disulfide + H2O <=> Thioredoxin + CDP (R02024, EC 1.17.4.1). Catalysed by ribonucleoside-diphosphate reductase alpha chain: nrdE1, nrdE2; ribonucleoside-diphosphate reductase beta chain: nrdF2.
(6) dCDP => dCTP. ATP + dCDP <=> ADP + dCTP (R02326, EC 2.7.4.6). Catalysed by nucleoside-diphosphate kinase: ndk.
(7) New starting compound: UDP => dUDP. dUDP + Thioredoxin disulfide + H2O <=> Thioredoxin + UDP (R02018, EC 1.17.4.1). Catalysed by ribonucleoside-diphosphate reductase alpha chain: nrdE1, nrdE2; ribonucleoside-diphosphate reductase beta chain: nrdF2.
(8) dUDP => dUTP. ATP + dUDP <=> ADP + dUTP (R02331, EC 2.7.4.6). Catalysed by nucleoside-diphosphate kinase: ndk.

## Purine degradation, xanthine => urea (module M00546, partly present)
(1) Xanthine => Urate. Reaction R02103 or R02107. No gene is listed for this step.
(2) Urate => 5-Hydroxyisourate. Urate + NADH + H+ + Oxygen <=> 5-Hydroxyisourate + NAD+ + H2O (R09514, EC 1.14.13.113). Catalysed by FAD-dependent urate hydroxylase: CHEID_09535.
(3) 5-Hydroxyisourate => 5-Hydroxy-2-oxo-4-ureido-2,5-dihydro-1H-imidazole-5-carboxylate. 5-Hydroxyisourate + H2O <=> 5-Hydroxy-2-oxo-4-ureido-2,5-dihydro-1H-imidazole-5-carboxylate (R06601, EC 3.5.2.17). Catalysed by 5-hydroxyisourate hydrolase: hiuH (CHEID_09510).
(4) 5-Hydroxy-2-oxo-4-ureido-2,5-dihydro-1H-imidazole-5-carboxylate => (S)-Allantoin. 5-Hydroxy-2-oxo-4-ureido-2,5-dihydro-1H-imidazole-5-carboxylate <=> (S)-Allantoin + CO2 (R06604, EC 4.1.1.97). Catalysed by 2-oxo-4-hydroxy-4-carboxy-5-ureidoimidazoline decarboxylase: CHEID_09505.
(5) (S)-Allantoin <=> Allantoate. (S)-Allantoin + H2O <=> Allantoate (R02425, EC 3.5.2.5). Catalysed by allantoinase: allB (CHEID_09555).
(6) Allantoate <=> Urea. Allantoate + H2O <=> (S)-Ureidoglycolate + Urea (R02422, EC 3.5.3.4). Catalysed by allantoicase: alc (CHEID_09550).

## Guanine ribonucleotide degradation, GMP => Urate (module M00959, partly present)
(1) GMP => Guanosine. Reaction R01227. No gene is listed for this step.
(2) Guanosine <=> Guanine. Guanosine + Orthophosphate <=> Guanine + alpha-D-Ribose 1-phosphate (R02147, EC 2.4.2.1). Catalysed by purine-nucleoside phosphorylase: deoD (CHEID_01285); purine-nucleoside/S-methyl-5'-thioadenosine phosphorylase / adenosine deaminase: yfiH (CHEID_04115).
(3) Guanine => Xanthine. Guanine + H2O <=> Xanthine + Ammonia (R01676, EC 3.5.4.3). Catalysed by guanine deaminase: guaD (CHEID_09530).
(4) Xanthine => Urate. Reaction R02103 or R02107. No gene is listed for this step.

## Further reactions
  Adenosine => Inosine. Adenosine + H2O <=> Inosine + Ammonia (R01560, EC 3.5.4.4). Catalysed by adenosine deaminase: add2 (CHEID_08570); purine-nucleoside/S-methyl-5'-thioadenosine phosphorylase / adenosine deaminase: yfiH.
  Inosine <=> Hypoxanthine. Inosine + Orthophosphate <=> Hypoxanthine + alpha-D-Ribose 1-phosphate (R01863, EC 2.4.2.1). Catalysed by purine-nucleoside phosphorylase: deoD; purine-nucleoside/S-methyl-5'-thioadenosine phosphorylase / adenosine deaminase: yfiH.
  D-Ribose 5-phosphate => 5-Phospho-alpha-D-ribose 1-diphosphate. ATP + D-Ribose 5-phosphate <=> AMP + 5-Phospho-alpha-D-ribose 1-diphosphate (R01049, EC 2.7.6.1). Catalysed by ribose-phosphate pyrophosphokinase: prs (CHEID_07795).
  1-(5'-Phosphoribosyl)-5-amino-4-imidazolecarboxamide <=> 5-Amino-4-imidazolecarboxyamide. 1-(5'-Phosphoribosyl)-5-amino-4-imidazolecarboxamide + Diphosphate <=> 5-Amino-4-imidazolecarboxyamide + 5-Phospho-alpha-D-ribose 1-diphosphate (R04378, EC 2.4.2.7). Catalysed by adenine phosphoribosyltransferase: apt (CHEID_05420).
  Hypoxanthine => IMP. IMP + Diphosphate <=> Hypoxanthine + 5-Phospho-alpha-D-ribose 1-diphosphate (R01132, EC 2.4.2.8). Catalysed by hypoxanthine phosphoribosyltransferase: hpt (CHEID_01455).
  Adenine <=> Deoxyadenosine. Deoxyadenosine + Orthophosphate <=> Adenine + 2-Deoxy-D-ribose 1-phosphate (R02557, EC 2.4.2.1). Catalysed by purine-nucleoside phosphorylase: deoD.
  dAMP <=> dADP. ATP + dAMP <=> ADP + dADP (R01547, EC 2.7.4.3). Catalysed by adenylate kinase: adk.
  Deoxyadenosine => Deoxyinosine. Deoxyadenosine + H2O <=> Deoxyinosine + Ammonia (R02556, EC 3.5.4.4). Catalysed by adenosine deaminase: add2.
  Deoxyinosine <=> Hypoxanthine. Deoxyinosine + Orthophosphate <=> Hypoxanthine + 2-Deoxy-D-ribose 1-phosphate (R02748, EC 2.4.2.1). Catalysed by purine-nucleoside phosphorylase: deoD.
  AMP <=> Adenine. AMP + Diphosphate <=> Adenine + 5-Phospho-alpha-D-ribose 1-diphosphate (R00190, EC 2.4.2.7). Catalysed by adenine phosphoribosyltransferase: apt.
  Inosine => Hypoxanthine. Inosine + H2O <=> Hypoxanthine + D-Ribose (R01770, EC 3.2.2.1, 3.2.2.2). Catalysed by purine nucleosidase: rihA1 (CHEID_01205); inosine/uridine nucleosidase: rihA2 (CHEID_10390).
  Adenosine => Adenine. Adenosine + H2O <=> Adenine + D-Ribose (R01245, EC 3.2.2.1). Catalysed by purine nucleosidase: rihA1.
  Adenosine <=> Adenine. Adenosine + Orthophosphate <=> Adenine + alpha-D-Ribose 1-phosphate (R01561, EC 2.4.2.1). Catalysed by purine-nucleoside phosphorylase: deoD; purine-nucleoside/S-methyl-5'-thioadenosine phosphorylase / adenosine deaminase: yfiH.
  Xanthine => Xanthosine 5'-phosphate. Xanthosine 5'-phosphate + Diphosphate <=> Xanthine + 5-Phospho-alpha-D-ribose 1-diphosphate (R02142, EC 2.4.2.8). Catalysed by hypoxanthine phosphoribosyltransferase: hpt.
  Xanthosine => Xanthine. Xanthosine + H2O <=> Xanthine + D-Ribose (R02143, EC 3.2.2.1). Catalysed by purine nucleosidase: rihA1.
  Xanthosine <=> Xanthine. Xanthosine + Orthophosphate <=> Xanthine + alpha-D-Ribose 1-phosphate (R02297, EC 2.4.2.1). Catalysed by purine-nucleoside phosphorylase: deoD.
  (S)-Allantoin <=> (R)(-)-Allantoin (R03925, EC 5.1.99.3). Catalysed by allantoin racemase: CHEID_09540.
  Urea => HCO3- + Ammonia. Urea + 2 H2O <=> HCO3- + 2 Ammonia (R13420, EC 3.5.1.5). Catalysed by urease subunit alpha: ureC (CHEID_05990); urease subunit beta: ureB (CHEID_05995); urease subunit gamma: ureA (CHEID_06005).
  ADP => P1,P4-Bis(5'-adenosyl)tetraphosphate. ADP + ATP <=> Orthophosphate + P1,P4-Bis(5'-adenosyl)tetraphosphate (R00126, EC 2.7.7.53). Catalysed by ATP adenylyltransferase: CHEID_05495.
  ATP => 3',5'-Cyclic AMP. ATP <=> 3',5'-Cyclic AMP + Diphosphate (R00089, EC 4.6.1.1). Catalysed by adenylate cyclase: cyaB (CHEID_09670).
  Guanosine => Guanine. Guanosine + H2O <=> Guanine + D-Ribose (R01677, EC 3.2.2.1). Catalysed by purine nucleosidase: rihA1.
  Guanine => GMP. GMP + Diphosphate <=> Guanine + 5-Phospho-alpha-D-ribose 1-diphosphate (R01229, EC 2.4.2.8). Catalysed by hypoxanthine phosphoribosyltransferase: hpt.
  dGTP => dGMP. dGTP + H2O <=> dGMP + Diphosphate (R01855, EC 3.6.1.-). Catalysed by XTP/dITP diphosphohydrolase: CHEID_02955.
  dGMP <=> dGDP. ATP + dGMP <=> ADP + dGDP (R02090, EC 2.7.4.8). Catalysed by guanylate kinase: gmk.
  N6-Succino-2-amino-2'-deoxyadenylate => dZMP. N6-Succino-2-amino-2'-deoxyadenylate <=> dZMP + Fumarate (R12851, EC 4.3.2.2). Catalysed by adenylosuccinate lyase: purB.
  dZMP => dZDP. dZMP + ATP <=> dZDP + ADP (R12852, EC 2.7.4.8). Catalysed by guanylate kinase: gmk.
  dZDP => dZTP. dZDP + ATP <=> dZTP + ADP (R12853, EC 2.7.4.6). Catalysed by nucleoside-diphosphate kinase: ndk.
  Deoxyguanosine <=> Guanine. Deoxyguanosine + Orthophosphate <=> Guanine + 2-Deoxy-D-ribose 1-phosphate (R01969, EC 2.4.2.1). Catalysed by purine-nucleoside phosphorylase: deoD.
  dGTP => Deoxyguanosine. dGTP + H2O <=> Deoxyguanosine + Triphosphate (R01856, EC 3.1.5.1). Catalysed by dGTPase: dgt (CHEID_03595).
  GTP => Guanosine 3'-diphosphate 5'-triphosphate. ATP + GTP <=> AMP + Guanosine 3'-diphosphate 5'-triphosphate (R00429, EC 2.7.6.5). Catalysed by GTP diphosphokinase / guanosine-3',5'-bis(diphosphate) 3'-diphosphatase: relA (CHEID_05415).
  Guanosine 3'-diphosphate 5'-triphosphate <=> Guanosine 3',5'-bis(diphosphate). Guanosine 3'-diphosphate 5'-triphosphate + H2O <=> Guanosine 3',5'-bis(diphosphate) + Orthophosphate (R03409, EC 3.6.1.11, 3.6.1.40). Catalysed by exopolyphosphatase / guanosine-5'-triphosphate,3'-diphosphate pyrophosphatase: gppA (CHEID_07735), ppx (CHEID_09390).
  Guanosine 3',5'-bis(diphosphate) <=> GDP. Guanosine 3',5'-bis(diphosphate) + H2O <=> GDP + Diphosphate (R00336, EC 3.1.7.2). Catalysed by GTP diphosphokinase / guanosine-3',5'-bis(diphosphate) 3'-diphosphatase: relA.
  GTP => 3',5'-Cyclic GMP. GTP <=> 3',5'-Cyclic GMP + Diphosphate (R00434, EC 4.6.1.1). Catalysed by adenylate cyclase: cyaB.
  IDP <=> ITP. ATP + IDP <=> ADP + ITP (R00722, EC 2.7.4.6). Catalysed by nucleoside-diphosphate kinase: ndk.
  ITP => IMP. ITP + H2O <=> IMP + Diphosphate (R00720, EC 3.6.1.66). Catalysed by XTP/dITP diphosphohydrolase: CHEID_02955.
  alpha-D-Ribose 1-phosphate <=> D-Ribose 5-phosphate (R01057, EC 5.4.2.2). Catalysed by phosphoglucomutase: pgm (CHEID_02675).
  XTP => Xanthosine 5'-phosphate. XTP + H2O <=> Xanthosine 5'-phosphate + Diphosphate (R02720, EC 3.6.1.66). Catalysed by XTP/dITP diphosphohydrolase: CHEID_02955.
  dIDP <=> dITP. ATP + dIDP <=> ADP + dITP (R03530, EC 2.7.4.6). Catalysed by nucleoside-diphosphate kinase: ndk.
  dITP => 2'-Deoxyinosine 5'-phosphate. dITP + H2O <=> 2'-Deoxyinosine 5'-phosphate + Diphosphate (R03531, EC 3.6.1.66). Catalysed by XTP/dITP diphosphohydrolase: CHEID_02955.
  Sulfate => Adenylyl sulfate. ATP + Sulfate <=> Diphosphate + Adenylyl sulfate (R00529, EC 2.7.7.4). Catalysed by sulfate adenylyltransferase subunit 1: cysNC (CHEID_01315); sulfate adenylyltransferase subunit 2: cysD (CHEID_01310).
  Adenylyl sulfate => P1,P4-Bis(5'-adenosyl)tetraphosphate. Adenylyl sulfate + ATP <=> Sulfate + P1,P4-Bis(5'-adenosyl)tetraphosphate (R01618, EC 2.7.7.53). Catalysed by ATP adenylyltransferase: CHEID_05495.

## Modules complete in this genome
  De novo purine biosynthesis, PRPP + glutamine => IMP (M00048)
  Adenine ribonucleotide biosynthesis, IMP => ADP,ATP (M00049)
  Guanine ribonucleotide biosynthesis, IMP => GDP,GTP (M00050)
  Deoxyribonucleotide biosynthesis, ADP/GDP/CDP/UDP => dATP/dGTP/dCTP/dUTP (M00053)
  PRPP biosynthesis, ribose-5P => PRPP (M00005)
